L-lysine biosynthesis via DAP pathway in Thiomicrospira aerophila AL3

Class: Amino-acid biosynthesis. Proteins placed by automatic annotation (unreviewed entries).

Sub-pathway: (S)-tetrahydrodipicolinate from L-aspartate
Step 1 of 4: aspartate kinase (EC 2.7.2.4). Genes: THIAE_07420 (W0DXA2)
  L-aspartate + ATP = 4-phospho-L-aspartate + ADP [RHEA:23776]
Step 2 of 4: aspartate-semialdehyde dehydrogenase (EC 1.2.1.11). Genes: asd (THIAE_06455, W0DVY1)
  L-aspartate 4-semialdehyde + phosphate + NADP(+) = 4-phospho-L-aspartate + NADPH + H(+) [RHEA:24284]
Step 3 of 4: 4-hydroxy-tetrahydrodipicolinate synthase (EC 4.3.3.7). Genes: dapA (THIAE_04770, W0DW48)
  L-aspartate 4-semialdehyde + pyruvate = (2S,4S)-4-hydroxy-2,3,4,5-tetrahydrodipicolinate + H2O + H(+) [RHEA:34171]
Step 4 of 4: 4-hydroxy-tetrahydrodipicolinate reductase (EC 1.17.1.8). Genes: dapB (THIAE_03635, W0DVU0)
  (S)-2,3,4,5-tetrahydrodipicolinate + NADP(+) + H2O = (2S,4S)-4-hydroxy-2,3,4,5-tetrahydrodipicolinate + NADPH + H(+) [RHEA:35331]
  (S)-2,3,4,5-tetrahydrodipicolinate + NAD(+) + H2O = (2S,4S)-4-hydroxy-2,3,4,5-tetrahydrodipicolinate + NADH + H(+) [RHEA:35323]

Sub-pathway: LL-2,6-diaminopimelate from (S)-tetrahydrodipicolinate (succinylase route)
Step 1 of 3: 2,3,4,5-tetrahydropyridine-2,6-dicarboxylate N-succinyltransferase (EC 2.3.1.117). Genes: dapD (THIAE_03315, W0DVB6)
  (S)-2,3,4,5-tetrahydrodipicolinate + succinyl-CoA + H2O = (S)-2-succinylamino-6-oxoheptanedioate + CoA [RHEA:17325]
Step 3 of 3: succinyl-diaminopimelate desuccinylase (EC 3.5.1.18). Genes: dapE (THIAE_03305, W0DR50)
  N-succinyl-(2S,6S)-2,6-diaminopimelate + H2O = (2S,6S)-2,6-diaminopimelate + succinate [RHEA:22608]

Sub-pathway: DL-2,6-diaminopimelate from LL-2,6-diaminopimelate
Step 1 of 1: diaminopimelate epimerase (EC 5.1.1.7). Genes: dapF (THIAE_02025, W0DQJ2)
  (2S,6S)-2,6-diaminopimelate = meso-2,6-diaminopimelate [RHEA:15393]

Sub-pathway: L-lysine from DL-2,6-diaminopimelate
Step 1 of 1: diaminopimelate decarboxylase (EC 4.1.1.20). Genes: lysA (THIAE_00925, W0DPX2)
  meso-2,6-diaminopimelate + H(+) = L-lysine + CO2 [RHEA:15101]
